Organism: Pelodiscus sinensis. Proteins placed by automatic annotation (unreviewed entries).

Sub-pathway: hypotaurine from L-cysteine
Step 1 of 2: cysteine dioxygenase (EC 1.13.11.20). Genes: ENSPSIG00000017239.1 (K7GGL8)
  L-cysteine + O2 = 3-sulfino-L-alanine + H(+) [RHEA:20441]

Pathway: taurine biosynthesis (organosulfur biosynthesis) in Pelodiscus sinensis.
